Organism: Micractinium conductrix. Proteins placed by automatic annotation (unreviewed entries).

Other members. Genes: C2E20_5980 (A0A2P6V8V8), C2E20_2291 (A0A2P6VL11)

Pathway: protein sumoylation (protein modification) in Micractinium conductrix.
